A KEGG organism pathway
Organism: Spirochaeta africana (Prokaryotes > Bacteria > Spirochaetota > Spirochaeta)
The steps and any description are KEGG's general ones. This genome's genes are matched to them by orthology.

## Reaction sequence 1
(1) L-Serine => O-Acetyl-L-serine. L-Serine + Acetyl-CoA <=> O-Acetyl-L-serine + CoA (R00586, EC 2.3.1.30). Catalysed by serine O-acetyltransferase: Spiaf_0212.
(2) O-Acetyl-L-serine + Hydrogen sulfide => L-Cysteine. O-Acetyl-L-serine + Hydrogen sulfide <=> L-Cysteine + Acetate (R00897, EC 2.5.1.47). Catalysed by cysteine synthase: Spiaf_2045.

## Further reactions
* 3'-Phosphoadenylyl sulfate => Adenylyl sulfate. 3'-Phosphoadenylyl sulfate + H2O <=> Adenylyl sulfate + Orthophosphate (R00508, EC 3.1.3.7). Catalysed by 3'(2'), 5'-bisphosphate nucleotidase: Spiaf_0967; bifunctional oligoribonuclease and PAP phosphatase NrnA: Spiaf_1135.
* O-Succinyl-L-homoserine + Hydrogen sulfide => Succinate + L-Homocysteine. O-Succinyl-L-homoserine + Hydrogen sulfide <=> L-Homocysteine + Succinate (R01288, EC 2.5.1.-). Catalysed by O-succinylhomoserine sulfhydrylase: Spiaf_2450.
* Thiosulfate => Sulfite. Thiosulfate + Cyanide ion <=> Sulfite + Thiocyanate (R01931, EC 2.8.1.1). Catalysed by thiosulfate/3-mercaptopyruvate sulfurtransferase: Spiaf_2615, Spiaf_2013, Spiaf_1300.
* L-Homoserine => O-Succinyl-L-homoserine. Succinyl-CoA + L-Homoserine <=> CoA + O-Succinyl-L-homoserine (R01777, EC 2.3.1.46). Catalysed by homoserine O-succinyltransferase/O-acetyltransferase: Spiaf_0444.

## Other genes on the map
* Spiaf_2444: sulfate/thiosulfate-binding protein [K02048]
* Spiaf_2443: sulfate ABC transporter, permease protein CysT [K02046]
* Spiaf_2442: sulfate ABC transporter, permease protein [K02047]
* Spiaf_2441: sulfate ABC transporter, ATP-binding protein [K02045; EC 7.3.2.3]

This pathway is Sulfur metabolism - Spirochaeta africana.
KEGG pathway sfc00920
Class: Metabolism > Energy metabolism

Sulfur is an essential element for life and the metabolism of organic sulfur compounds plays an important role in the global sulfur cycle. Sulfur occurs in various oxidation states ranging from +6 in sulfate to -2 in sulfide (H2S). Sulfate reduction can occur in both an energy consuming assimilatory pathway and an energy producing dissimilatory pathway. The assimilatory pathway, which is found in a wide range of organisms, produces reduced sulfur compounds for the biosynthesis of S-containing amino acids and does not lead to direct excretion of sulfide. In the dissimilatory pathway, which is restricted to obligatory anaerobic bacterial and archaeal lineages, sulfate (or sulfur) is the terminal electron acceptor of the respiratory chain producing large quantities of inorganic sulfide. Both pathways start from the activation of sulfate by reaction with ATP to form adenylyl sulfate (APS). In the assimilatory pathway APS is converted to 3'-phosphoadenylyl sulfate (PAPS) and then reduced to sulfite, and sulfite is further reduced to sulfide by the assimilatory sulfite reductase. In the dissimilatory pathway APS is directly reduced to sulfite, and sulfite is further reduced to sulfide by the dissimilatory sulfite reductase. The capacity for oxidation of sulfur is quite widespread among bacteria and archaea, comprising phototrophs and chemolithoautotrophs. The SOX (sulfur-oxidation) system is a well-known sulfur oxidation pathway and is found in both photosynthetic and non-photosynthetic sulfur-oxidizing bacteria. Green sulfur bacteria and purple sulfur bacteria carry out anoxygenic photosynthesis with reduced sulfur compounds such as sulfide and elemental sulfur, as well as thiosulfate (in some species with the SOX system), as the electron donor for photoautotrophic growth. In some chemolithoautotrophic sulfur oxidizers (such as Thiobacillus denitrificans), it has been suggested that dissimilatory sulfur reduction enzymes operate in the reverse direction, forming a sulfur oxidation pathway from sulfite to APS and then to sulfate.

## Modules complete in this genome
* Cysteine biosynthesis, serine => cysteine (M00021)
